# Serratia aquatilis 2015-2462-01

Carbohydrate-active enzymes of this genome, by CAZy family (locus or protein name [GenBank protein]).
Taxonomy ID: 1737515
Lineage: cellular organisms; Bacteria; Pseudomonadati; Pseudomonadota; Gammaproteobacteria; Enterobacterales; Yersiniaceae; Serratia
Glycoside Hydrolases (GH) in 52 proteins; GlycosylTransferases (GT) in 39 proteins; Polysaccharide Lyases (PL) in 2 proteins; Carbohydrate Esterases (CE) in 2 proteins; Carbohydrate-Binding Modules (CBM) in 12 proteins

GH1 (4): SAQUA_00795 [XKH24696.1]; SAQUA_07275 [XKH25858.1]; SAQUA_21115 [XKH23914.1]; SAQUA_12095 [XKH26729.1]
GH2 (2): SAQUA_03625 [XKH25200.1]; SAQUA_18540 [XKH23456.1]
GH3 (2): SAQUA_12955 (NagZ) [XKH22435.1]; SAQUA_20995 [XKH23890.1]
GH4 (3): SAQUA_07255 [XKH25854.1]; SAQUA_18710 [XKH23489.1]; SAQUA_08165 [XKH26017.1]
GH5 (1): SAQUA_18580 [XKH23464.1]
GH8 (2): SAQUA_15910 [XKH22974.1]; SAQUA_00875 (BcsZ) [XKH24710.1]
GH13 (3): SAQUA_04030 [XKH25275.1]; SAQUA_00070 [XKH24567.1]; SAQUA_20985 (TreC) [XKH23888.1]
GH16 (1): SAQUA_06555 [XKH25725.1]
GH19 (4): SAQUA_21290 [XKH23943.1]; SAQUA_02025 [XKH24907.1]; SAQUA_10165 [XKH26388.1]; SAQUA_21265 (fragment) [XKH23939.1]
GH20 (1): SAQUA_16905 [XKH23153.1]
GH23 (5): SAQUA_12575 (EmtA) [XKH22366.1]; SAQUA_06850 (MltF) [XKH25779.1]; SAQUA_19885 (SltY) [XKH26936.1]; SAQUA_04780 (MltC) [XKH25411.1]; SAQUA_03270 [XKH26761.1]
GH23+CBM50+CBM50 (1): SAQUA_18775 (MltD) [XKH23500.1]
GH24 (1): SAQUA_14110 [XKH22652.1]
GH28 (1): SAQUA_14535 [XKH22725.1]
GH31 (2): SAQUA_07110 [XKH25828.1]; SAQUA_06455 [XKH25707.1]
GH32 (1): SAQUA_12705 [XKH22391.1]
GH32+CBM38+GH32 (1): SAQUA_04200 [XKH25305.1]
GH38 (1): SAQUA_20115 (MngB) [XKH23738.1]
GH43 (1): SAQUA_18550 [XKH23458.1]
GH43+CBM91 (1): SAQUA_14545 [XKH22727.1]
GH77 (1): SAQUA_23035 (MalQ) [XKH24258.1]
GH102 (1): SAQUA_06030 (MltA) [XKH25633.1]
GH103 (1): SAQUA_19010 (MltB) [XKH23535.1]
GH186 (1): SAQUA_10450 [XKH26833.1]
GHnc (4): SAQUA_21255 [XKH23938.1]; SAQUA_21345 (fragment) [XKH23951.1]; SAQUA_22245 [XKH24113.1]; SAQUA_21275 [XKH23941.1]
GT2 (9): SAQUA_12490 (ArnC) [XKH22351.1]; SAQUA_24040 [XKH24442.1]; SAQUA_24085 [XKH24451.1]; SAQUA_00865 (BcsA) [XKH24708.1]; SAQUA_15455 [XKH22889.1]; SAQUA_15460 [XKH22890.1]; SAQUA_10455 (MdoH) [XKH26438.1]; SAQUA_15510 [XKH26899.1]; SAQUA_15930 (BcsA) [XKH22978.1]
GT4 (4): SAQUA_15415 [XKH22882.1]; SAQUA_24070 [XKH24448.1]; SAQUA_24065 [XKH24447.1]; SAQUA_15390 [XKH22877.1]
GT5 (1): SAQUA_23120 (GlgA) [XKH24274.1]
GT9 (6): SAQUA_04500 [XKH25360.1]; SAQUA_24035 (RfaC) [XKH24441.1]; SAQUA_24050 [XKH24444.1]; SAQUA_24030 (RfaF) [XKH24440.1]; SAQUA_24075 [XKH24449.1]; SAQUA_24060 (RfaQ) [XKH24446.1]
GT19 (1): SAQUA_06225 (LpxB) [XKH25669.1]
GT26 (1): SAQUA_00985 (WecG) [XKH24730.1]
GT28 (1): SAQUA_19385 (MurG) [XKH23605.1]
GT30 (1): SAQUA_24080 (WaaA) [XKH24450.1]
GT35 (3): SAQUA_23115 (GlgP) [XKH24273.1]; SAQUA_07195 [XKH26807.1]; SAQUA_23040 (MalP) [XKH24259.1]
GT51 (4): SAQUA_05120 (MrcB) [XKH25470.1]; SAQUA_06110 (PbpC) [XKH25647.1]; SAQUA_22945 (MrcA) [XKH24240.1]; SAQUA_02650 (MtgA) [XKH25022.1]
GT56 (1): SAQUA_00975 [XKH24728.1]
GT83 (1): SAQUA_12475 (ArnT) [XKH22349.1]
GT84+GH189+GH94 (1): SAQUA_08790 [XKH26821.1]
GT119 (2): SAQUA_19390 (FtsW) [XKH23606.1]; SAQUA_17075 (MrdB) [XKH23180.1]
GT120 (1): SAQUA_00980 (WzyE) [XKH24729.1]
GT121 (1): SAQUA_24045 [XKH24443.1]
GTnc (1): SAQUA_15490 [XKH22896.1]
PL9 (1): SAQUA_08590 [XKH26096.1]
PL22 (1): SAQUA_08580 [XKH26094.1]
CE9 (1): SAQUA_16930 (NagA) [XKH23158.1]
CE11 (1): SAQUA_19355 (LpxC) [XKH23599.1]
CBM34+GH13 (1): SAQUA_18165 (MalZ) [XKH23385.1]
CBM41+CBM48+GH13 (1): SAQUA_04205 (PulA) [XKH25306.1]
CBM48+GH13 (2): SAQUA_23135 (GlgB) [XKH24277.1]; SAQUA_23130 (GlgX) [XKH24276.1]
CBM50 (3): SAQUA_19100 (NlpD) [XKH26928.1]; SAQUA_10685 (MepM) [XKH26481.1]; SAQUA_21355 [XKH23953.1]
CBM50+CBM50 (1): SAQUA_21815 (AmiB) [XKH24039.1]